Valine, leucine and isoleucine degradation - Faecalitalea cylindroides
KEGG pathway euc00280
Organism: Faecalitalea cylindroides (Prokaryotes > Bacteria > other Bacillota > Faecalitalea)
The steps and any description are KEGG's general ones. This genome's genes are matched to them by orthology.
Class: Metabolism > Amino acid metabolism

[Reactions]
  (S)-2-Methylbutanoyl-CoA => 2-Methylbut-2-enoyl-CoA. (S)-2-Methylbutanoyl-CoA + Acceptor <=> 2-Methylbut-2-enoyl-CoA + Reduced acceptor (R03172, EC 1.3.8.1). Catalysed by butyryl-CoA dehydrogenase: EC1_11820.
  Acetyl-CoA <=> Acetoacetyl-CoA. 2 Acetyl-CoA <=> CoA + Acetoacetyl-CoA (R00238, EC 2.3.1.9). Catalysed by acetyl-CoA C-acetyltransferase: EC1_11740, EC1_11810.
  2-Methylpropanoyl-CoA => 2-Methylprop-2-enoyl-CoA. 2-Methylpropanoyl-CoA + Acceptor <=> 2-Methylprop-2-enoyl-CoA + Reduced acceptor (R02661, EC 1.3.8.1). Catalysed by butyryl-CoA dehydrogenase: EC1_11820.
  (S)-3-Hydroxyisobutyrate <=> (S)-Methylmalonate semialdehyde. (S)-3-Hydroxyisobutyrate + NAD+ <=> (S)-Methylmalonate semialdehyde + NADH + H+ (R05066, EC 1.1.1.31). Catalysed by 3-hydroxyisobutyrate dehydrogenase: EC1_00850.
  (S)-Methylmalonate semialdehyde => Methylmalonate. (S)-Methylmalonate semialdehyde + NAD+ + H2O <=> Methylmalonate + NADH + H+ (R03869, EC 1.2.1.3). Catalysed by aldehyde dehydrogenase (NAD+): EC1_04020.
